Starch and sucrose metabolism - Podospora pseudopauciseta
KEGG pathway ppsp00500
Organism: Podospora pseudopauciseta (Eukaryotes > Fungi > Ascomycetes > Sordariomycetes)
The steps and any description are KEGG's general ones. This genome's genes are matched to them by orthology.
Only part of this genome's gene assignments is listed here.
Class: Metabolism > Carbohydrate metabolism

Glycogen degradation, glycogen => glucose-6P (module M00855, complete in this genome):
(1) Starch => D-Glucose 1-phosphate. Starch + Orthophosphate <=> Amylose + D-Glucose 1-phosphate (R02111, EC 2.4.1.1). Catalysed by glycogen phosphorylase: GPH1_1 (QC763_0028240); glycogen debranching enzyme: GDB1 (QC763_106200).
(2) D-Glucose 1-phosphate <=> D-Glucose 6-phosphate (R08639, EC 5.4.2.2). Catalysed by phosphoglucomutase: PGM2 (QC763_114250).

Further reactions:
* Amylose <=> Starch (R02110, EC 2.4.1.18). Catalysed by 1,4-alpha-glucan branching enzyme: GLC3 (QC763_605600).
* UDP-glucose => Amylose. UDP-glucose + Amylose <=> UDP + Amylose (R00292, EC 2.4.1.11). Catalysed by glycogen synthase: GSY1 (QC763_211300); glycogenin: GLG2 (QC763_205770).
* D-Glucose => D-Glucose 6-phosphate. ATP + D-Glucose <=> ADP + D-Glucose 6-phosphate (R00299, EC 2.7.1.1). Catalysed by hexokinase: hxk1 (QC763_106760), GLK1 (QC763_115110), NAG5 (QC763_408700).
* alpha,alpha-Trehalose => D-Glucose. alpha,alpha-Trehalose + H2O <=> 2 D-Glucose (R00010, EC 3.2.1.28). Catalysed by alpha,alpha-trehalase: QC763_102050, NTH1_3 (QC763_210130).
* D-Glucose 6-phosphate <=> D-Fructose 6-phosphate (R00771, EC 5.3.1.9). Catalysed by glucose-6-phosphate isomerase: PGI1 (QC763_609140).
* UDP-glucose + D-Glucose 6-phosphate => alpha,alpha'-Trehalose 6-phosphate. UDP-glucose + alpha-D-Glucose 6-phosphate <=> UDP + alpha,alpha'-Trehalose 6-phosphate (R02737, EC 2.4.1.15). Catalysed by trehalose 6-phosphate synthase: TPS1 (QC763_500730); trehalose 6-phosphate synthase/phosphatase: QC763_507260.
* alpha,alpha'-Trehalose 6-phosphate => alpha,alpha-Trehalose. alpha,alpha'-Trehalose 6-phosphate + H2O <=> alpha,alpha-Trehalose + Orthophosphate (R02778, EC 3.1.3.12). Catalysed by trehalose 6-phosphate synthase/phosphatase: QC763_507260.
* Cellulose => Cellobiose. Cellulose + H2O <=> Cellulose + Cellobiose (R02886, EC 3.2.1.91). Catalysed by cellulose 1,4-beta-cellobiosidase: CEL6A (QC763_001250), CEL6C (QC763_0063490), CEL6B (QC763_213800), GH6D (QC763_400550).
* Cellobiose => D-Glucose. Cellobiose + H2O <=> 2 D-Glucose (R00306, EC 3.2.1.21). Catalysed by beta-glucosidase: QC763_710520; beta-glucosidase: QC763_108840, CEL3A (QC763_300590), QC763_403750, BGL4_1 (QC763_509310).
* Cellulose => Cellodextrin. Cellulose + H2O <=> Cellulose + Cellodextrin (R11307, EC 3.2.1.4). Catalysed by endoglucanase: GH51 (QC763_105990); cellulase: EG1 (QC763_401170), QC763_405140.
* Cellodextrin => Cellobiose + D-Glucose. Cellodextrin + (n-2) H2O <=> (n-2) D-Glucose + Cellobiose (R02887, EC 3.2.1.21). Catalysed by beta-glucosidase: QC763_710520; beta-glucosidase: QC763_108840, CEL3A, QC763_403750, BGL4_1.
* Cellodextrin <=> Cellobiose (R11308, EC 3.2.1.4, 3.2.1.91). Catalysed by endoglucanase: GH51; cellulase: EG1, QC763_405140; cellulose 1,4-beta-cellobiosidase: CEL6A, CEL6C, CEL6B, GH6D.
* Starch <=> Dextrin + Maltose (R02112, EC 3.2.1.1). Catalysed by alpha-amylase: QC763_309720, QC763_502740.
* Maltose => D-Glucose. Maltose + H2O <=> 2 D-Glucose (R00028, EC 3.2.1.20). Catalysed by alpha-glucosidase: QC763_200060.
* Maltodextrin => Maltose. Maltodextrin + H2O <=> Maltose (R11262, EC 3.2.1.1). Catalysed by alpha-amylase: QC763_309720, QC763_502740.
* Sucrose => D-Glucose + D-Fructose. Sucrose + H2O <=> D-Fructose + D-Glucose (R00801, EC 3.2.1.20). Catalysed by alpha-glucosidase: QC763_200060.
* D-Fructose => D-Fructose 6-phosphate. ATP + D-Fructose <=> ADP + D-Fructose 6-phosphate (R00760, EC 2.7.1.1). Catalysed by hexokinase: hxk1, GLK1, NAG5.
* UDP-glucose => 1,3-beta-D-Glucan. UDP-glucose + 1,3-beta-D-Glucan <=> UDP + 1,3-beta-D-Glucan (R03118, EC 2.4.1.34). Catalysed by 1,3-beta-glucan synthase: FKS1 (QC763_508380).
* 1,3-beta-D-Glucan => D-Glucose. 1,3-beta-D-Glucan + H2O <=> D-Glucose + 1,3-beta-D-Glucan (R00308, EC 3.2.1.39). Catalysed by glucan endo-1,3-beta-D-glucosidase: QC763_303900, QC763_701340.
* beta-D-Glucoside => D-Glucose. beta-D-Glucoside + H2O <=> D-Glucose + ROH (R03527, EC 3.2.1.21). Catalysed by beta-glucosidase: QC763_710520; beta-glucosidase: QC763_108840, CEL3A, QC763_403750, BGL4_1.

Other genes on the map:
* TPS3 (QC763_105680): trehalose 6-phosphate synthase complex regulatory subunit [K22337]

Modules complete in this genome:
* Glycogen degradation, glycogen => glucose-6P (M00855)
